Porphyrin and chlorophyll metabolism in unclassified Alistipes (metagenomic species pangenome msp_1841)
Subsystem of Gut microbiome atlas model msp_1841, a genome-scale metabolic model of unclassified Alistipes (metagenomic species pangenome msp_1841). It holds 13 reactions.
The model file names no subsystems; reactions are grouped by the subsystem or pathway that their identifiers have in BiGG, VMH, KEGG or MetaCyc, so a group may be only a fragment of its pathway.

- 2 5-Aminolevulinate => 2 H2O + H+ + Porphobilinogen in the cytosol. 5-Aminolevulinate hydro-lyase(adding 5-aminolevulinate and (EC 4.2.1.24), no gene assigned.
- H2O + 4 Porphobilinogen => 4 NH3 + Hydroxymethylbilane in the cytosol. Porphobilinogen ammonia-lyase (polymerizing) (EC 2.5.1.61, 4.3.1.8), no gene assigned.
- Hydroxymethylbilane <=> H2O + UroporphyrinogenIII in the cytosol. Hydroxymethylbilane hydro-lyase(cyclizing) (EC 4.2.1.75), no gene assigned.
- Protoporphyrin + Fe2+ => Heme + 2 H+ in the cytosol. Protoporphyrin ferro-lyase (EC 4.99.1.1), no gene assigned.
- 5-Aminolevulinate <=> L-Glutamate1-semialdehyde in the cytosol. (S)-4-Amino-5-oxopentanoate 4,5-aminomutase (EC 5.4.3.8), no gene assigned.
- NADPH + H+ + L-Glutamyl-tRNA-Glu <=> NADP + L-Glutamate1-semialdehyde + tRNA-Glu in the cytosol. L-glutamate-semialdehyde: NADP+ (EC 1.2.1.70), no gene assigned.
- ATP + L-Glutamate + H+ + tRNA-Glu => PPi + AMP + L-Glutamyl-tRNA-Glu in the cytosol. L-Glutamate:tRNA(Glu) ligase (AMP-forming) (EC 6.1.1.17, 6.1.1.24), no gene assigned.
- S-Adenosyl-L-methionine + Precorrin 4 <=> S-Adenosyl-homocysteine + H+ + Precorrin 5 in the cytosol. S-adenosyl-L-methionine:precorrin-4 C11 methyltransferase (EC 2.1.1.133), no gene assigned.
- S-Adenosyl-L-methionine + Cobalt-precorrin 4 <=> S-Adenosyl-homocysteine + Cobalt-precorrin 5 in the cytosol. cobalt-precorrin-4 methyltransferase (EC 2.1.1.133), no gene assigned.
- 2 S-Adenosyl-L-methionine + CoproporphyrinogenIII <=> 2 CO2 + 2 L-Methionine + ProtoporphyrinogenIX + 2 5'-Deoxyadenosine in the cytosol. coproporphyrinogen-III:S-adenosyl-L-methionine (EC 1.3.99.22), no gene assigned.
- ATP + Cbl <=> Calomide + Triphosphate in the cytosol. cob(I)alamin adenosyltransferase (EC 2.5.1.17), no gene assigned.
- Triphosphate + Adenosyl cobyrinate diamide => ATP + Cob(I)yrinate diamide in the cytosol. ATP:cob(I)yrinic acid-a,c-diamide Cobeta-adenosyltransferase (EC 2.5.1.17), no gene assigned.
- Triphosphate + Adenosyl cobinamide => ATP + Cobinamide in the cytosol. ATP:cobinamide Cobeta-adenosyltransferase (EC 2.5.1.17), no gene assigned.